A KEGG organism pathway
Organism: Methanobrevibacter millerae (Prokaryotes > Archaea > Methanobacteriota > Methanobrevibacter)
Genes are placed on KEGG's reference pathway by orthology. The organism may not use every step.

[Reaction sequence 1]
1) Glycerone phosphate <=> D-Glyceraldehyde 3-phosphate. D-Glyceraldehyde 3-phosphate <=> Glycerone phosphate (R01015, EC 5.3.1.1). Catalysed by triosephosphate isomerase (TIM): tpiA (sm9_1867).
2) D-Glyceraldehyde 3-phosphate <=> 3-Phospho-D-glyceroyl phosphate. D-Glyceraldehyde 3-phosphate + Orthophosphate + NAD+ <=> 3-Phospho-D-glyceroyl phosphate + NADH + H+ (R01061, EC 1.2.1.59). Catalysed by glyceraldehyde-3-phosphate dehydrogenase (NAD(P)+) (phosphorylating): gap (sm9_1923). Alternatively: D-Glyceraldehyde 3-phosphate + Orthophosphate + NADP+ <=> 3-Phospho-D-glyceroyl phosphate + NADPH + H+ (R01063, EC 1.2.1.59). Catalysed by glyceraldehyde-3-phosphate dehydrogenase (NAD(P)+) (phosphorylating): gap.
3) 3-Phospho-D-glyceroyl phosphate <=> 3-Phospho-D-glycerate. ATP + 3-Phospho-D-glycerate <=> ADP + 3-Phospho-D-glyceroyl phosphate (R01512, EC 2.7.2.3). Catalysed by phosphoglycerate kinase: pgk (sm9_1866).
4) 3-Phospho-D-glycerate <=> 2-Phospho-D-glycerate. 2-Phospho-D-glycerate <=> 3-Phospho-D-glycerate (R01518, EC 5.4.2.12). Catalysed by 2,3-bisphosphoglycerate-independent phosphoglycerate mutase: apgM1 (sm9_0312), apgM2 (sm9_0897).
5) 2-Phospho-D-glycerate <=> Phosphoenolpyruvate. 2-Phospho-D-glycerate <=> Phosphoenolpyruvate + H2O (R00658, EC 4.2.1.11). Catalysed by enolase 1/2/3: eno (sm9_1645).
6) Phosphoenolpyruvate => Pyruvate. ATP + Pyruvate <=> ADP + Phosphoenolpyruvate (R00200, EC 2.7.1.40). Catalysed by pyruvate kinase: pyk (sm9_1253).

[Reaction sequence 2 (genes listed for only part of it)]
1) Oxaloacetate => Phosphoenolpyruvate. Reaction R00431 or R00726 or R00341. No gene is listed for this step.
2) Phosphoenolpyruvate <=> 2-Phospho-D-glycerate. Reaction R00658 (eno), as in step 5 of reaction sequence 1.
3) 2-Phospho-D-glycerate <=> 3-Phospho-D-glycerate. Reaction R01518 (apgM1, apgM2), as in step 4 of reaction sequence 1.
4) 3-Phospho-D-glycerate <=> 3-Phospho-D-glyceroyl phosphate. Reaction R01512 (pgk), as in step 3 of reaction sequence 1.
5) 3-Phospho-D-glyceroyl phosphate <=> D-Glyceraldehyde 3-phosphate. Reaction R01061 (gap), as in step 2 of reaction sequence 1. Alternatively: Reaction R01063 (gap), as in step 2 of reaction sequence 1.
6) D-Glyceraldehyde 3-phosphate <=> Glycerone phosphate. Reaction R01015 (tpiA), as in step 1 of reaction sequence 1.
7) Glycerone phosphate + D-Glyceraldehyde 3-phosphate <=> D-Fructose 1,6-bisphosphate. D-Fructose 1,6-bisphosphate <=> Glycerone phosphate + D-Glyceraldehyde 3-phosphate (R01068, EC 4.1.2.13). Catalysed by fructose 1,6-bisphosphate aldolase/phosphatase: fbp (sm9_0356); fructose-bisphosphate aldolase / 2-amino-3,7-dideoxy-D-threo-hept-6-ulosonate synthase: sm9_1016.
8) D-Fructose 1,6-bisphosphate => D-Fructose 6-phosphate. D-Fructose 1,6-bisphosphate + H2O <=> D-Fructose 6-phosphate + Orthophosphate (R00762, EC 3.1.3.11). Catalysed by fructose 1,6-bisphosphate aldolase/phosphatase: fbp.

[Further reactions]
  Pyruvate <=> Acetyl-CoA. 2 Reduced ferredoxin + Acetyl-CoA + CO2 + 2 H+ <=> 2 Oxidized ferredoxin + Pyruvate + CoA (R01196, EC 1.2.7.1, 1.2.7.11). Catalysed by pyruvate ferredoxin oxidoreductase alpha subunit: porA (sm9_0405); pyruvate ferredoxin oxidoreductase beta subunit: porB (sm9_0404); pyruvate ferredoxin oxidoreductase delta subunit: porD (sm9_0406); pyruvate ferredoxin oxidoreductase gamma subunit: porC (sm9_0407); 2-oxoglutarate/2-oxoacid ferredoxin oxidoreductase subunit alpha: korA (sm9_1877); 2-oxoglutarate/2-oxoacid ferredoxin oxidoreductase subunit beta: korB (sm9_1876).
  Enzyme N6-(dihydrolipoyl)lysine <=> Enzyme N6-(lipoyl)lysine. Enzyme N6-(dihydrolipoyl)lysine + NAD+ <=> Enzyme N6-(lipoyl)lysine + NADH + H+ (R07618, EC 1.8.1.4). Catalysed by dihydrolipoyl dehydrogenase: gor1 (sm9_0335).
  Pyruvate <=> Phosphoenolpyruvate. ATP + Pyruvate + H2O <=> AMP + Phosphoenolpyruvate + Orthophosphate (R00199, EC 2.7.9.2). Catalysed by pyruvate, water dikinase: ppsA (sm9_1949).
  Acetyl-CoA => Acetate. ATP + Acetate + CoA <=> ADP + Acetyl-CoA + Orthophosphate (R00229, EC 6.2.1.13). Catalysed by acetate---CoA ligase (ADP-forming): acs (sm9_1596).
  Acetate => Acetyl-CoA. ATP + Acetate + CoA <=> AMP + Diphosphate + Acetyl-CoA (R00235, EC 6.2.1.1). Catalysed by acetyl-CoA synthetase: acsA (sm9_0695).
  D-Glucose 1-phosphate <=> alpha-D-Glucose 6-phosphate (R00959, EC 5.4.2.2). Catalysed by phosphomannomutase / phosphoglucomutase: glmM2 (sm9_0321).

[Compounds on the reference map, across all species]
Pyruvate; Acetyl-CoA; D-Glucose; Acetate; Oxaloacetate; Thiamin diphosphate; Phosphoenolpyruvate; Acetaldehyde; D-Fructose 6-phosphate; D-Glucose 1-phosphate; Glycerone phosphate; D-Glyceraldehyde 3-phosphate; (S)-Lactate; 3-Phospho-D-glycerate; beta-D-Glucose; 3-Phospho-D-glyceroyl phosphate; alpha-D-Glucose; D-Fructose 1,6-bisphosphate; Ethanol; 2-Phospho-D-glycerate; alpha-D-Glucose 6-phosphate; 2,3-Bisphospho-D-glycerate; beta-D-Glucose 6-phosphate; Salicin; 2-(alpha-Hydroxyethyl)thiamine diphosphate; Arbutin; Arbutin 6-phosphate; Salicin 6-phosphate; Enzyme N6-(lipoyl)lysine; Enzyme N6-(dihydrolipoyl)lysine; [Dihydrolipoyllysine-residue acetyltransferase] S-acetyldihydrolipoyllysine

This pathway is Glycolysis / Gluconeogenesis - Methanobrevibacter millerae.
KEGG pathway mmil00010
Class: Metabolism > Carbohydrate metabolism

Glycolysis is the process of converting glucose into pyruvate and generating small amounts of ATP (energy) and NADH (reducing power). It is a central pathway that produces important precursor metabolites: six-carbon compounds of glucose-6P and fructose-6P and three-carbon compounds of glycerone-P, glyceraldehyde-3P, glycerate-3P, phosphoenolpyruvate, and pyruvate. Acetyl-CoA, another important precursor metabolite, is produced by oxidative decarboxylation of pyruvate. When the enzyme genes of this pathway are examined in completely sequenced genomes, the reaction steps of three-carbon compounds from glycerone-P to pyruvate form a conserved core module, which is found in almost all organisms and which sometimes contains operon structures in bacterial genomes. Gluconeogenesis is a synthesis pathway of glucose from noncarbohydrate precursors. It is essentially a reversal of glycolysis with minor variations of alternative paths.

[Modules complete in this genome]
  Glycolysis, core module involving three-carbon compounds (M00002)
  Pyruvate oxidation, pyruvate => acetyl-CoA (M00307)

[Related pathways]
  Citrate cycle (TCA cycle); Pentose phosphate pathway; Starch and sucrose metabolism; Pyruvate metabolism; Propanoate metabolism; Carbon fixation by Calvin cycle
